Organism: Brassica rapa FPsc
Source: Brapa_FPscCyc table of 20180702 (computationally predicted pathway/genome database)

Reactions in order:
1. UDP-α-D-glucose + luteolin => luteolin 7-O-β-D-glucoside + UDP (EC 2.4.1.81)
   enzyme: luteolin 7-O-β-glucosyltransferase, encoded by Brara.A00407, Brara.H01223
2. luteolin 7-O-β-D-glucoside + UDP-α-D-glucose => luteolin-7-O-gentiobioside + UDP + H+ (EC 2.4.1)
   no enzyme is linked to this step in the database
3. luteolin 7-O-β-D-glucoside + UDP-β-L-rhamnose => H+ + UDP + luteolin 7-O-neohesperidoside (EC 2.4.1.236)
   no enzyme is linked to this step in the database
   follows step 1

Genes (2): Brara.A00407, Brara.H01223

Pathway name: luteolin glycosides biosynthesis

Identifier: PWY-6239
Pathway class: Flavone Biosynthesis
Evidence in the reference record: computational

Summary (from the reference record of this pathway):
Flavonoids are widely distributed in the plant kingdom. Flavonoids are a highly diverse class of plant secondary metabolites (with about 9000 compounds identified so far [PMID 16137727]) synthesized by the phenylpropanoid pathway. They are classified into flavonols, flavones, isoflavones etc. based on their structures and chemical modifications. Flavonoids serve as pigments (red and purple anthocyanin pigments), act as signals for pollinators and other organisms, participate in plant hormone signaling, facilitate pollen-tube growth, protect plants from UV-B radiation, and function as phytoalexins [PMID 11130659], [PMID 10924197], [PMID 11402179]. Flavone and flavonol O-glycosides make up one of the largest classes of flavonoid constituents with over 2000 known structures. Although glucose and rhamnose are the most frequent O-glycoside conjugates found on flavones and flavonols, the presence of arabinose, xylose, and glucuronic acid has also been reported. Luteolin is one of the more common flavones and luteolin glycosides are often found in plants. Several potential functions have been ascribed to luteolin and its glycosides. In humans these compounds have anti-oxidant [PMID 15543940], [PMID 16732514], and anti-inflammatory activities [PMID 17977562].
